Betaine biosynthesis via choline pathway in Minwuia thermotolerans

Class: Amine and polyamine biosynthesis. Proteins placed by automatic annotation (unreviewed entries).

Sub-pathway: betaine from betaine aldehyde
Step 1 of 1: betaine-aldehyde dehydrogenase (EC 1.2.1.8); choline dehydrogenase (EC 1.1.99.1). Genes: betA (CVT23_03460, A0A2M9G5E0)
  betaine aldehyde + NAD(+) + H2O = glycine betaine + NADH + 2 H(+) [RHEA:15305]
  choline + A = betaine aldehyde + AH2 [RHEA:17433]
